Pathway: Glycerolipid metabolism - Gordonia jinghuaiqii
KEGG pathway gji00561
Organism: Gordonia jinghuaiqii (Prokaryotes > Bacteria > Actinomycetota > Gordonia)
Derived from the reference map by orthology, which does not show that the pathway is active here.
Class: Metabolism > Lipid metabolism

Reactions
  sn-Glycerol 3-phosphate => 1-Acyl-sn-glycerol 3-phosphate. sn-Glycerol 3-phosphate + Acyl-CoA <=> 1-Acyl-sn-glycerol 3-phosphate + CoA (R00851, EC 2.3.1.15). Catalysed by glycerol-3-phosphate O-acyltransferase: H1R19_22335.
  1-Acyl-sn-glycerol 3-phosphate => Phosphatidate. Phosphatidate + CoA <=> 1-Acyl-sn-glycerol 3-phosphate + Acyl-CoA (R02241, EC 2.3.1.51). Catalysed by 1-acyl-sn-glycerol-3-phosphate acyltransferase: H1R19_14670.
  1,2-Diacyl-sn-glycerol => Triacylglycerol. Triacylglycerol + CoA <=> 1,2-Diacyl-sn-glycerol + Acyl-CoA (R02251, EC 2.3.1.20). Catalysed by wax synthase / diacylglycerol O-acyltransferase: H1R19_02605, H1R19_17220, H1R19_18195, H1R19_18545, H1R19_20675, H1R19_22345; diacylglycerol O-acyltransferase / trehalose O-mycolyltransferase / mycolyltransferase Ag85: H1R19_00930, H1R19_18020.
  1-Acylglycerol => Glycerol. 1-Acylglycerol + H2O <=> Glycerol + Fatty acid (R01351, EC 3.1.1.23). Catalysed by acylglycerol lipase: H1R19_07755.
  UDP-glucose => UDP-6-sulfoquinovose. UDP-glucose + Sulfite <=> UDP-6-sulfoquinovose + H2O (R05775, EC 3.13.1.1). Catalysed by UDP-sulfoquinovose synthase: H1R19_05480.
  sn-Glycerol 3-phosphate => Glycerol. sn-Glycerol 3-phosphate + H2O <=> Glycerol + Orthophosphate (R00841, EC 3.1.3.21). Catalysed by glycerol-1-phosphatase: H1R19_13585.
  Glycerol => sn-Glycerol 3-phosphate. ATP + Glycerol <=> ADP + sn-Glycerol 3-phosphate (R00847, EC 2.7.1.30). Catalysed by glycerol kinase: glpK (H1R19_08685).
  1,2-Diacyl-sn-glycerol => Phosphatidate. ATP + 1,2-Diacyl-sn-glycerol <=> ADP + Phosphatidate (R02240, EC 2.7.1.107). Catalysed by diacylglycerol kinase (ATP): H1R19_22980.
  D-Glyceraldehyde <=> D-Glycerate. D-Glyceraldehyde + NAD+ + H2O <=> D-Glycerate + NADH + H+ (R01752, EC 1.2.1.3). Catalysed by aldehyde dehydrogenase (NAD+): H1R19_00420, H1R19_02850, H1R19_03215, H1R19_04230, H1R19_06275, H1R19_06635, H1R19_07780, H1R19_18165, H1R19_18245, H1R19_19945, H1R19_21120.
  D-Glycerate => 2-Phospho-D-glycerate. D-Glycerate + ATP <=> 2-Phospho-D-glycerate + ADP (R08572, EC 2.7.1.165). Catalysed by glycerate 2-kinase: H1R19_14800.
  Glycerol <=> D-Glyceraldehyde. Glycerol + NADP+ <=> D-Glyceraldehyde + NADPH + H+ (R01041, EC 1.1.1.2). Catalysed by alcohol dehydrogenase (NADP+): H1R19_21810.
